EMBL GEMs Winogradskyella psychrotolerans RS 3: Nucleotide Salvage Pathway
Organism: Winogradskyella psychrotolerans RS 3
88 reactions and 43 genes.
The model file names no subsystems; reactions are grouped by the subsystem or pathway that their identifiers have in BiGG, VMH, KEGG or MetaCyc, so a group may be only a fragment of its pathway.

- AMP + ATP <=> 2 ADP in the cytosol. Adenylate kinase (EC 2.7.4.3), encoded by WP_020897711.1.
- AMP + GTP <=> ADP + GDP in the cytosol. Adentylate kinase (GTP) (EC 2.7.4.4), encoded by WP_020895036.1 or WP_020897711.1.
- ATP => CAMP + Diphosphate in the cytosol. Adenylate cyclase (EC 4.6.1.1), no gene assigned.
- CAMP + H2O => AMP + H+ in the cytosol. 3',5'-cyclic-nucleotide phosphodiesterase (EC 3.1.4.53), encoded by WP_040757614.1.
- 2 ATP + H+ => P1,P4-Bis(5'-adenosyl) tetraphosphate + Diphosphate in the cytosol. Ap4A synthetase (EC 2.7.7), encoded by WP_020895269.1.
- P1,P4-Bis(5'-adenosyl) tetraphosphate + H2O => 2 ADP + 2 H+ in the cytosol. Ap4A hydrolase (EC 3.6.1.41), no gene assigned.
- ATP + H+ + H2O => ITP + Ammonium in the cytosol. ATP amine hydrolysis (spontaneous) (EC 3.5.4.18), spontaneous (no gene).
- AMP + ITP <=> ADP + IDP in the cytosol. Adentylate kinase (ITP), encoded by WP_020897711.1.
- H2O + ITP => H+ + IDP + Phosphate in the cytosol. Nucleoside-triphosphatase (ITP) (EC 3.6.1.5), encoded by WP_040757063.1.
- H2O + ITP => H+ + IMP + Diphosphate in the cytosol. Nucleoside triphosphate pyrophosphorylase (itp) (EC 3.6.1.8), encoded by WP_020894454.1 or WP_020894929.1.
- H2O + IMP => Inosine + Phosphate in the cytosol. 5'-nucleotidase (IMP) (EC 3.1.3.5), encoded by WP_020895786.1 or WP_040757647.1.
- ATP + Inosine => ADP + H+ + IMP in the cytosol. Insosine kinase (EC 2.7.1.73), encoded by WP_081669593.1.
- Inosine + Phosphate <=> Hypoxanthine + Alpha-D-Ribose 1-phosphate in the cytosol. Purine-nucleoside phosphorylase (Inosine) (EC 2.4.2.15), encoded by WP_020895958.1 or WP_020895974.1.
- H2O + Hypoxanthine + Nicotinamide adenine dinucleotide => H+ + Nicotinamide adenine dinucleotide - reduced + Xanthine in the cytosol. Hypoxanthine dehydrogenase (EC 1.17.1.4), encoded by WP_020895853.1 and WP_020895854.1.
- Phosphate + Xanthosine <=> Alpha-D-Ribose 1-phosphate + Xanthine in the cytosol. Purine-nucleoside phosphorylase (Xanthosine) (EC 2.4.2.1), encoded by WP_020895958.1 or WP_020895974.1.
- Adenosine + Phosphate <=> Adenine + Alpha-D-Ribose 1-phosphate in the cytosol. Purine-nucleoside phosphorylase (Adenosine) (EC 2.4.2.1), encoded by WP_020895958.1 or WP_020895974.1.
- Adenine + H+ + H2O => Hypoxanthine + Ammonium in the cytosol. Adenine deaminase (EC 3.5.4.2), encoded by WP_020894588.1 or WP_020896496.1.
- Deoxyinosine + Phosphate <=> 2-Deoxy-D-ribose 1-phosphate + Hypoxanthine in the cytosol. Purine-nucleoside phosphorylase (Deoxyinosine) (EC 2.4.2.4), encoded by WP_020895958.1 or WP_020895974.1.
- Deoxyuridine + Phosphate <=> 2-Deoxy-D-ribose 1-phosphate + Uracil in the cytosol. Deoxyuridine phosphorylase (EC 2.4.2.4), encoded by WP_020895958.1.
- Deoxyadenosine + Phosphate <=> 2-Deoxy-D-ribose 1-phosphate + Adenine in the cytosol. Purine-nucleoside phosphorylase (Deoxyadenosine) (EC 2.4.2.1), encoded by WP_020895958.1 or WP_020895974.1.
- Deoxyguanosine + Phosphate <=> 2-Deoxy-D-ribose 1-phosphate + Guanine in the cytosol. Purine-nucleoside phosphorylase (Deoxyguanosine) (EC 2.4.2.4), encoded by WP_020895958.1 or WP_020895974.1.
- Guanine + H+ + H2O => Ammonium + Xanthine in the cytosol. Guanine deaminase (EC 3.5.4.3), encoded by WP_020895852.1.
- H2O + Nicotinamide adenine dinucleotide + Xanthine => H+ + Nicotinamide adenine dinucleotide - reduced + Urate in the cytosol. Xanthine dehydrogenase (EC 1.17.1.4), encoded by WP_020895853.1 and WP_020895854.1.
- Guanosine + Phosphate <=> Guanine + Alpha-D-Ribose 1-phosphate in the cytosol. Purine-nucleoside phosphorylase (Guanosine) (EC 2.4.2.15), encoded by WP_020895958.1 or WP_020895974.1.
- Phosphate + Uridine <=> Alpha-D-Ribose 1-phosphate + Uracil in the cytosol. Pyrimidine-nucleoside phosphorylase (uracil) (EC 2.4.2.3), encoded by WP_020897265.1.
- 5-Phospho-alpha-D-ribose 1-diphosphate + Uracil => Diphosphate + UMP in the cytosol. Uracil phosphoribosyltransferase (EC 2.4.2.9), encoded by WP_020896370.1 or WP_020896932.1 or WP_020897912.1.
- H2O + UMP => Phosphate + Uridine in the cytosol. 5'-nucleotidase (UMP) (EC 3.1.3.5), encoded by WP_020895786.1 or WP_020896014.1 or WP_020897669.1 or WP_040757647.1.
- ATP + Uridine => ADP + H+ + UMP in the cytosol. Uridine kinase  ATPUridine (EC 2.7.1.48), encoded by WP_020896090.1.
- ATP + UMP <=> ADP + UDP in the cytosol. UMP kinase (EC 2.7.4.4), encoded by WP_020894714.1 or WP_020897916.1.
- GTP + Uridine => GDP + H+ + UMP in the cytosol. Uridine kinase (GTP:Uridine) (EC 2.7.1.48), encoded by WP_020896090.1.
- Cytosine + H+ + H2O => Ammonium + Uracil in the cytosol. Cytosine deaminase (EC 3.5.4.1), encoded by WP_020898099.1.
- ATP + CMP <=> ADP + CDP in the cytosol. Cytidylate kinase (CMP) (EC 2.7.4.25), encoded by WP_020897916.1.
- CDP + H+ + Phosphoenolpyruvate => CTP + Pyruvate in the cytosol. Pyruvate kinase(4) (EC 2.7.1.40), encoded by WP_040757220.1.
- CTP + H2O => CDP + H+ + Phosphate in the cytosol. Nucleoside-triphosphatase (CTP) (EC 3.6.1.5), encoded by WP_040757063.1.
- CDP + Reduced thioredoxin => DCDP + H2O + Oxidized thioredoxin in the cytosol. Ribonucleoside-diphosphate reductase (CDP) (EC 1.17.4.1), encoded by WP_020898224.1.
- ATP + DCMP <=> ADP + DCDP in the cytosol. Cytidylate kinase (dCMP) (EC 2.7.4.25), encoded by WP_020897916.1.
- ATP + DCDP <=> ADP + DCTP in the cytosol. Nucleoside-diphosphate kinase (ATP:dCDP) (EC 2.7.4.6), no gene assigned.
- DCTP + H2O => DCMP + H+ + Diphosphate in the cytosol. Nucleoside triphosphate pyrophosphorylase (dctp) (EC 3.6.1.65), encoded by WP_020894929.1.
- DCMP + H2O => Deoxycytidine + Phosphate in the cytosol. 5'-nucleotidase (dCMP) (EC 3.1.3.89), encoded by WP_020895786.1 or WP_020896014.1.
- Deoxycytidine + H+ + H2O => Deoxyuridine + Ammonium in the cytosol. Deoxycytidine deaminase (EC 3.5.4.5), encoded by WP_020897745.1.
- ATP + Deoxyuridine => ADP + DUMP + H+ in the cytosol. Deoxyuridine kinase (ATP:Deoxyuridine) (EC 2.7.1.21), encoded by WP_020897513.1.
- DUMP + H2O => Deoxyuridine + Phosphate in the cytosol. 5'-nucleotidase (dUMP) (EC 3.1.3.89), encoded by WP_020895786.1 or WP_020896014.1 or WP_020897669.1.
- DUMP + 5,10-Methylenetetrahydrofolate => 7,8-Dihydrofolate + DTMP in the cytosol. Thymidylate synthase (EC 2.1.1.45), encoded by WP_020895164.1.
- ATP + DTMP <=> ADP + DTDP in the cytosol. DTMP kinase (EC 2.7.4.9), no gene assigned.
- ATP + DTDP <=> ADP + DTTP in the cytosol. Nucleoside-diphosphate kinase (ATP:dTDP) (EC 2.7.4.6), no gene assigned.
- DTTP + H2O => DTMP + H+ + Diphosphate in the cytosol. Nucleoside triphosphate pyrophosphorylase (dttp) (EC 3.6.1.19), encoded by WP_020894929.1.
- DTMP + H2O => Phosphate + Thymidine in the cytosol. 5'-nucleotidase (dTMP) (EC 3.1.3.89), encoded by WP_020895786.1 or WP_020896014.1 or WP_020897669.1.
- ATP + Thymidine => ADP + DTMP + H+ in the cytosol. Thymidine kinase (ATP:thymidine) (EC 2.7.1.21), encoded by WP_020897513.1.
- ATP + DUMP <=> ADP + DUDP in the cytosol. Uridylate kinase (dUMP) (EC 2.7.4.9), encoded by WP_020894714.1 or WP_020897916.1.
- ATP + DUDP <=> ADP + DUTP in the cytosol. Nucleoside-diphosphate kinase (ATP:dUDP) (EC 2.7.4.6), no gene assigned.
- DUTP + H2O => DUMP + H+ + Diphosphate in the cytosol. DUTP diphosphatase (EC 3.6.1.23), encoded by WP_020896342.1.
- CTP + H2O => CMP + H+ + Diphosphate in the cytosol. Nucleoside triphosphate pyrophosphorylase (ctp) (EC 3.6.1.8), encoded by WP_020894929.1.
- DATP + H+ + H2O => DITP + Ammonium in the cytosol. DATP amine hydrolysis (spontaneous), spontaneous (no gene).
- DITP + H2O => DIMP + H+ + Diphosphate in the cytosol. Nucleoside triphosphate pyrophosphorylase (ditp) (EC 3.6.1.66), encoded by WP_020894454.1 or WP_020894929.1.
- DIMP + H2O => Deoxyinosine + Phosphate in the cytosol. 5'-nucleotidase (dIMP), no gene assigned.
- 2 GTP => 2 Diphosphate + Cyclic diguanosine monophosphate in the cytosol. Diguanylate cyclase, encoded by WP_020894313.1 or WP_020894834.1 or WP_020897455.1 or WP_020898195.1 or WP_040757614.1.
- GTP + H+ + H2O => Ammonium + XTP in the cytosol. GTP amine hydrolysis (spontaneous), spontaneous (no gene).
- H2O + XTP => H+ + Diphosphate + Xanthosine 5'-phosphate in the cytosol. Nucleoside triphosphate pyrophosphorylase (xtp) (EC 3.6.1.66), encoded by WP_020894454.1.
- H2O + Xanthosine 5'-phosphate => Phosphate + Xanthosine in the cytosol. 5'-nucleotidase (XMP) (EC 3.1.3.5), encoded by WP_020895786.1 or WP_020896014.1 or WP_040757647.1.
- H2O + 5-Phosphoguanylyl(3->5)guanosine => 2 GMP + H+ in the cytosol. Linear diguanylate phosphodiesterase, no gene assigned.
- ATP + GMP <=> ADP + GDP in the cytosol. Guanylate kinase (GMP:ATP) (EC 2.7.4.8), encoded by WP_020895036.1.
- GMP + H2O => Guanosine + Phosphate in the cytosol. 5'-nucleotidase (GMP) (EC 3.1.3.5), encoded by WP_020895786.1 or WP_020896014.1 or WP_040757647.1.
- ATP + Guanosine => ADP + GMP + H+ in the cytosol. Guanosine kinase (EC 2.7.1.73), encoded by WP_081669593.1.
- H+ + Malonate semialdehyde + Nicotinamide adenine dinucleotide phosphate - reduced => 3-Hydroxypropanoate + Nicotinamide adenine dinucleotide phosphate in the cytosol. Malonic semialdehyde reductase (EC 1.1.1.298), encoded by WP_020895605.1.
- ATP + H+ + Nicotinate D-ribonucleotide <=> Deamino-NAD+ + Diphosphate in the cytosol. Nicotinate-nucleotide adenylyltransferase (EC 2.7.7.18), encoded by WP_020895037.1.
- CMP + H2O => Cytidine + Phosphate in the cytosol. 5'-nucleotidase (CMP) (EC 3.1.3.91), encoded by WP_020895786.1 or WP_020896014.1 or WP_040757647.1.
- Cytidine + H+ + H2O => Ammonium + Uridine in the cytosol. Cytidine deaminase (EC 3.5.4.5), encoded by WP_020897745.1.
- ATP + Cytidine => ADP + CMP + H+ in the cytosol. ATP:cytidine 5'-phosphotransferase (EC 2.7.1.48), encoded by WP_020896090.1.
- Cytidine + GTP => CMP + GDP + H+ in the cytosol. Cytidine kinase (GTP) (EC 2.7.1.48), encoded by WP_020896090.1.
- AMP + H2O => Adenosine + Phosphate in the cytosol. 5'-nucleotidase (AMP) (EC 3.1.3.5), encoded by WP_020895786.1 or WP_020896014.1 or WP_040757647.1.
- Adenosine + ATP => ADP + AMP + H+ in the cytosol. Adenosine kinase (EC 2.7.1.74), encoded by WP_020895516.1 or WP_020897528.1 or WP_020897711.1.
- GTP + H2O => GDP + H+ + Phosphate in the cytosol. Nucleoside-triphosphatase (GTP) (EC 3.6.5.6), encoded by WP_040757063.1.
- GTP + H2O => GMP + H+ + Diphosphate in the cytosol. Nucleoside triphosphate pyrophosphorylase (gtp) (EC 3.6.1.8), encoded by WP_020894929.1.
- DATP + H2O => DAMP + H+ + Diphosphate in the cytosol. Nucleoside triphosphate pyrophosphorylase (datp) (EC 3.6.1.19), encoded by WP_020894929.1.
- ATP + DAMP <=> ADP + DADP in the cytosol. Deoxyadenylate kinase (EC 2.7.4.3), encoded by WP_020894945.1 or WP_020897711.1.
- DAMP + H2O => Deoxyadenosine + Phosphate in the cytosol. 5'-nucleotidase (dAMP) (EC 3.1.3.89), encoded by WP_020895786.1 or WP_020896014.1.
- ATP + H2O => AMP + H+ + Diphosphate in the cytosol. Nucleoside triphosphate pyrophosphorylase (atp) (EC 3.6.1.8), encoded by WP_020894929.1.
- H+ + Phosphoenolpyruvate + UDP => Pyruvate + UTP in the cytosol. Pyruvate kinase(2) (EC 2.7.1.40), encoded by WP_040757220.1.
- H2O + UTP => H+ + Diphosphate + UMP in the cytosol. Nucleoside triphosphate pyrophosphorylase (utp) (EC 3.6.1.8), encoded by WP_020894929.1.
- GDP + H+ + Phosphoenolpyruvate => GTP + Pyruvate in the cytosol. Pyruvate kinase(3) (EC 2.7.1.40), encoded by WP_040757220.1.
- ADP + Reduced thioredoxin => DADP + H2O + Oxidized thioredoxin in the cytosol. Ribonucleoside-diphosphate reductase (ADP) (EC 1.17.4.1), encoded by WP_020898224.1.
- GDP + Reduced thioredoxin => DGDP + H2O + Oxidized thioredoxin in the cytosol. Ribonucleoside-diphosphate reductase (GDP) (EC 1.17.4.1), encoded by WP_020898224.1.
- ATP + DGMP <=> ADP + DGDP in the cytosol. Deoxyguanylate kinase (dGMP:ATP) (EC 2.7.4.8), encoded by WP_020895036.1.
- ATP + DGDP <=> ADP + DGTP in the cytosol. Nucleoside-diphosphate kinase (ATP:dGDP) (EC 2.7.4.6), no gene assigned.
- DGTP + H2O => DGMP + H+ + Diphosphate in the cytosol. Nucleoside triphosphate pyrophosphorylase (dgtp) (EC 3.6.1.19), encoded by WP_020894929.1.
- DGMP + H2O => Deoxyguanosine + Phosphate in the cytosol. 5'-nucleotidase (dGMP) (EC 3.1.3.89), encoded by WP_020895786.1 or WP_020896014.1.
- DGTP + H2O => Deoxyguanosine + Inorganic triphosphate in the cytosol. Nucleoside triphosphate tripolyhydrolase (EC 3.1.5.1), encoded by WP_020898093.1.
- Reduced thioredoxin + UDP => DUDP + H2O + Oxidized thioredoxin in the cytosol. Ribonucleoside-diphosphate reductase (UDP) (EC 1.17.4.1), encoded by WP_020898224.1.